KBase model GCF_000011185.1: Pantothenate and CoA biosynthesis
Organism: Thermoplasma volcanium GSS1
9 reactions and 4 genes.
The model file names no subsystems; reactions are grouped by the subsystem or pathway that their identifiers have in BiGG, VMH, KEGG or MetaCyc, so a group may be only a fragment of its pathway.

reaction | equation | compartment | EC | gene rule | PMID
ATP:pantothenate 4'-phosphotransferase | ATP + PAN ⇌ ADP + H+ + 4-phosphopantothenate | cytosol | 2.7.1.33 | TVG_RS08065 | -
(R)-4'-Phosphopantothenate:L-cysteine ligase | CTP + L-Cysteine + 4-phosphopantothenate → PPi + CMP + 2 H+ + (R)-4'-Phosphopantothenoyl-L-cysteine | cytosol | 6.3.2.5 | coaBC [TVG_RS05235] | -
N-[(R)-4'-Phosphopantothenoyl]-L-cysteine carboxy-lyase | H+ + (R)-4'-Phosphopantothenoyl-L-cysteine → CO2 + Phosphopantetheine | cytosol | 4.1.1.36 | coaBC [TVG_RS05235] | -
ATP:pantetheine-4'-phosphate adenylyltransferase | ATP + Phosphopantetheine ⇌ PPi + Dephospho-CoA | cytosol | 2.7.7.3 | TVG_RS02100 | -
ATP:dephospho-CoA 3'-phosphotransferase | ATP + Dephospho-CoA → ADP + CoA + H+ | cytosol | 2.7.1.24 | TVG_RS01450 | -
[Acyl-carrier-protein] 4'-pantetheine-phosphohydrolase | 2 H+ + Phosphopantetheine + apo-ACP → H2O + ACP | cytosol | 3.1.4.14 | - | -
(R)-4'-Phosphopantothenate:L-cysteine ligase | ATP + L-Cysteine + 4-phosphopantothenate → PPi + AMP + 2 H+ + (R)-4'-Phosphopantothenoyl-L-cysteine | cytosol | 6.3.2.5, 6.3.2.51 | coaBC [TVG_RS05235] | -
5,10-Methylenetetrahydrofolate:3-methyl-2-oxobutanoate hydroxymethyltransferase | H2O + 3-Methyl-2-oxobutanoate + 5-10-Methylenetetrahydrofolate → Tetrahydrofolate + 2-Dehydropantoate | cytosol | 2.1.2.11 | - | -
(R)-Pantoate:NADP+ 2-oxidoreductase | NADPH + H+ + 2-Dehydropantoate → NADP + Pantoate | cytosol | 1.1.1.169 | - | -